Entner-Doudoroff pathway in Christensenella minuta DSM 22607

Genome GCF_003628755.1 (Clostridia); 1 of 1 orthologous groups present.

- Eda, 2-keto-3-deoxy-6-phosphogluconate aldolase (COG0800; EC 4.1.2.14): B1H56_RS03070 (WP_066523639.1, 213 aa)
  2-dehydro-3-deoxy-6-phospho-D-gluconate = D-glyceraldehyde 3-phosphate + pyruvate
